A KEGG organism pathway
Organism: Bos taurus (cow) (Eukaryotes > Animals > Mammals > Artiodactyla)
Genes are placed on KEGG's reference pathway by orthology. The organism may not use every step.

[Interactions and regulation (reference wiring, genes placed by orthology)]
- NFS1 activates TST/MPST.
- TST/MPST activates MOCS3.
- CTU1B/CTU1 activates CTU2.
- NFS1 activates MOCS3.
- URM1 activates MOCS3.
- MOCS2 binds MOCS3 and 101906638 [MOCS2A].

[Genes]
- TST (280946): thiosulfate sulfurtransferase [K01011; EC 2.8.1.1, 2.8.1.2]
- MPST (507313): 3-mercaptopyruvate sulfurtransferase isoform 1 [K01011; EC 2.8.1.1, 2.8.1.2]
- MOCS2 (507986): molybdopterin synthase catalytic subunit [K03635; EC 2.8.1.12]
- NFS1 (517656): cysteine desulfurase [K04487; EC 2.8.1.7]
- MOCS3 (539728): adenylyltransferase and sulfurtransferase MOCS3 [K11996; EC 2.7.7.80, 2.8.1.11]
- URM1 (515890): ubiquitin-related modifier 1 [K12161]
- CTU1B (100297056): cytoplasmic tRNA 2-thiolation protein 1 [K14168; EC 2.7.7.-]
- CTU1 (522824): cytoplasmic tRNA 2-thiolation protein 1 [K14168; EC 2.7.7.-]
- CTU2 (614194): cytoplasmic tRNA 2-thiolation protein 2 [K14169]
- 101906638: molybdopterin synthase sulfur carrier subunit [K21232]

The pathway described above: Sulfur relay system - Bos taurus (cow)
KEGG pathway bta04122
Class: Genetic Information Processing > Folding, sorting and degradation

Ubiquitin and ubiquitin-like proteins (Ubls) are signalling messengers that control many cellular functions, such as cell proliferation, apoptosis, and DNA repair. It is suggested that Ub-protein modification evolved from prokaryotic sulfurtransfer systems. Molybdenum cofactor (Moco) and thiamin are sulfur-containing cofactors whose biosynthesis includes a key sulfur transfer step that uses unique sulfur carrier proteins, MoaD and ThiS. Ubiquitin, MoaD, and ThiS are all structurally related proteins whose C-termini are activated through adenylation by homologous E1-like enzymes. s2T biosynthesis may share similar chemistry with Moco and thiamin synthesis. In Saccharomyces cerevisiae, Urm1 and Uba4 function as part of a ubl protein conjugation system, though they have sequence homology to bacterial sulfur-transfer enzymes and the ability to function in sulfur transfer.
